Target: Nfx1
Organism: Mus musculus (translated from human by orthology)
Evidence: text mining, prediction, high-throughput screens or automatic expansion of pathway diagrams; not curated as such by hand
Identifier: B1AY10
Protein name: Transcriptional repressor NF-X1

Text-mined or predicted regulation:
1. Transcription factors without a cited paper, each regulates transcription of Nfx1: Atf3, Cebpb, Elk4, Max, Mef2a, Mef2c, Myc, Usf1 [ENCODE-proximal]; Cebpa, Ctcf, E2f4, Egr1, Esr1, Ets1, Foxa1, Foxp1, Gata2, Gata3, Hnf4a, Prdm14, Runx1, Spi1, Stat1, Tfap2c, Tp53, Vdr [PAZAR, DoRothEA confidence D]; Foxk2, Glyr1, Zc3h8 [ReMap, DoRothEA confidence D]; Mitf [JASPAR, PAZAR, DoRothEA confidence C]; Usf2 [HOCOMOCO, JASPAR, ReMap, DoRothEA confidence C]